Organism: Geminicoccaceae bacterium SCSIO 64248, genome GCA_029814805.1 (Alphaproteobacteria); 2 of 2 orthologous groups of one pathway present.

- AdhE, Succinate-semialdehyde dehydrogenase (COG1012; EC 1.2.1.16): P4R82_02035 (WGF88734.1, 486 aa), P4R82_02740 (WGF90722.1, 479 aa), P4R82_03310 (WGF88976.1, 479 aa), P4R82_04930 (WGF89282.1, 461 aa), P4R82_06270 (WGF89538.1, 497 aa), P4R82_09420 (WGF90126.1, 500 aa), P4R82_20945 (WGF87918.1, 478 aa), P4R82_21750 (WGF88076.1, 493 aa), P4R82_21830 (WGF88091.1, 485 aa), P4R82_21905 (WGF88103.1, 502 aa)
- PutA, Proline dehydrogenase (COG0506; EC 1.5.5.2): P4R82_18645 (WGF87476.1, 1044 aa)

Pathway or system: Proline degradation.
